A KEGG organism pathway
Organism: Ehrlichia muris (Prokaryotes > Bacteria > Alphaproteobacteria > Ehrlichia)
Derived from the reference map by orthology, which does not show that the pathway is active here.

## Reaction sequence 1 (genes listed for only part of it)
Step 1: CO2 + D-Ribulose 1,5-bisphosphate => 3-Phospho-D-glycerate. Reaction R00024. No gene is listed for this step.
Step 2: 3-Phospho-D-glycerate => 3-Phospho-D-glyceroyl phosphate. ATP + 3-Phospho-D-glycerate <=> ADP + 3-Phospho-D-glyceroyl phosphate (R01512, EC 2.7.2.3). Catalysed by phosphoglycerate kinase: EMUR_00095.
Step 3: 3-Phospho-D-glyceroyl phosphate => D-Glyceraldehyde 3-phosphate. D-Glyceraldehyde 3-phosphate + Orthophosphate + NAD+ <=> 3-Phospho-D-glyceroyl phosphate + NADH + H+ (R01061, EC 1.2.1.12). Catalysed by glyceraldehyde 3-phosphate dehydrogenase (phosphorylating): gapA (EMUR_04750).
Step 4: D-Glyceraldehyde 3-phosphate <=> Glycerone phosphate (R01015, EC 5.3.1.1). Catalysed by triosephosphate isomerase (TIM): EMUR_02135.
Step 5: D-Glyceraldehyde 3-phosphate + Glycerone phosphate => D-Fructose 1,6-bisphosphate. D-Fructose 1,6-bisphosphate <=> Glycerone phosphate + D-Glyceraldehyde 3-phosphate (R01068, EC 4.1.2.13). Catalysed by fructose-bisphosphate aldolase, class I: EMUR_00260.
Step 6: D-Fructose 1,6-bisphosphate => D-Fructose 6-phosphate. D-Fructose 1,6-bisphosphate + H2O <=> D-Fructose 6-phosphate + Orthophosphate (R00762, EC 3.1.3.11). Catalysed by fructose-1,6-bisphosphatase II: glpX (EMUR_03415).
Step 7: D-Fructose 6-phosphate + D-Glyceraldehyde 3-phosphate <=> D-Erythrose 4-phosphate + D-Xylulose 5-phosphate (R01067, EC 2.2.1.1). Catalysed by transketolase: EMUR_02950.
Step 8: D-Erythrose 4-phosphate + Glycerone phosphate => Sedoheptulose 1,7-bisphosphate. Sedoheptulose 1,7-bisphosphate <=> Glycerone phosphate + D-Erythrose 4-phosphate (R01829, EC 4.1.2.13). Catalysed by fructose-bisphosphate aldolase, class I: EMUR_00260.
Step 9: From the product of step 7: D-Erythrose 4-phosphate + D-Fructose 6-phosphate => Sedoheptulose 7-phosphate + D-Glyceraldehyde 3-phosphate. Sedoheptulose 7-phosphate + D-Glyceraldehyde 3-phosphate <=> D-Erythrose 4-phosphate + D-Fructose 6-phosphate (R08575, EC 2.2.1.2). Catalysed by transaldolase: EMUR_02410.
Step 10: From the product of step 8: Sedoheptulose 1,7-bisphosphate => Sedoheptulose 7-phosphate. Reaction R01845. No gene is listed for this step.
Step 11: Sedoheptulose 7-phosphate + D-Glyceraldehyde 3-phosphate <=> D-Ribose 5-phosphate + D-Xylulose 5-phosphate (R01641, EC 2.2.1.1). Catalysed by transketolase: EMUR_02950.
Step 12: D-Ribose 5-phosphate <=> D-Ribulose 5-phosphate (R01056, EC 5.3.1.6). Catalysed by ribose 5-phosphate isomerase B: EMUR_02170.
Step 13: From the product of step 11: D-Xylulose 5-phosphate => D-Ribulose 5-phosphate. D-Ribulose 5-phosphate <=> D-Xylulose 5-phosphate (R01529, EC 5.1.3.1). Catalysed by ribulose-phosphate 3-epimerase: EMUR_00200.
Step 14: D-Ribulose 5-phosphate => D-Ribulose 1,5-bisphosphate. Reaction R01523. No gene is listed for this step.

## Further reactions
Oxaloacetate => (S)-Malate. (S)-Malate + NAD+ <=> Oxaloacetate + NADH + H+ (R00342, EC 1.1.1.37). Catalysed by malate dehydrogenase: EMUR_02160.
(S)-Malate <=> Pyruvate + CO2. (S)-Malate + NADP+ <=> Pyruvate + CO2 + NADPH + H+ (R00216, EC 1.1.1.40). Catalysed by malate dehydrogenase (oxaloacetate-decarboxylating)(NADP+): EMUR_00550.

The pathway described above: Carbon fixation in photosynthetic organisms - Ehrlichia muris
KEGG pathway emr00710
Class: Metabolism > Energy metabolism
